Protein translocation > chloroplast > inner envelope Sec2 post-import insertion system > component SecE2
Oryza sativa Kitaake, MapMan bin assignment (PLAZA 5.0)

Identifier: 23.1.4.3
Parent bin: Protein translocation > chloroplast > inner envelope Sec2 post-import insertion system

Genes assigned to this bin (1):
- OsKitaake09g120900
